Organism: Lonicera japonica
Source: MapMan bin assignment (PLAZA 5.0)

Genes assigned to this bin (4):
Lj1C826T14, Lj2A317T36, Lj2C317G13, Lj2A264T35

MapMan bin: Protein translocation > endoplasmic reticulum > co-translational insertion system > Sec61 subcomplex > subunit alpha
Identifier: 23.3.1.3.1
Parent bin: Protein translocation > endoplasmic reticulum > co-translational insertion system > Sec61 subcomplex
